Lipoate biosynthesis in Cronobacter sakazakii ATCC 29544

Genome GCF_000982825.1 (Gammaproteobacteria); 3 of 3 orthologous groups present.

- LipA, Lipoate synthase (COG0320; EC 2.8.1.8): CSK29544_RS19605 (WP_004387213.1, 321 aa)
- LipB, Lipoate-protein ligase B (COG0321; EC 2.3.1.181): CSK29544_RS19595 (WP_007902804.1, 213 aa)
- LplA, Lipoate-protein ligase A (COG0095; EC 6.3.1.20): CSK29544_RS01465 (WP_007898240.1, 338 aa)
